# Basal transcription factors - Eutrema salsugineum (saltwater cress)
KEGG pathway eus03022
Organism: Eutrema salsugineum (saltwater cress) (Eukaryotes > Plants > Eudicots > Mustard family)
Derived from the reference map by orthology, which does not show that the pathway is active here.
Class: Genetic Information Processing > Transcription

Genes
- EUTSA_v10007946mg: hypothetical protein [K03122]
- EUTSA_v10007947mg: hypothetical protein [K03122]
- EUTSA_v10026637mg: hypothetical protein [K03123]
- EUTSA_v10005647mg: hypothetical protein [K03124]
- EUTSA_v10015304mg: hypothetical protein [K03124]
- EUTSA_v10016972mg: hypothetical protein [K03124]
- EUTSA_v100213350m: hypothetical protein [K03124]
- EUTSA_v10024972mg: hypothetical protein [K03124]
- EUTSA_v10011790mg: hypothetical protein [K03120]
- EUTSA_v10021552mg: hypothetical protein [K03120]
- EUTSA_v10022351mg: hypothetical protein [K03120]
- EUTSA_v10006532mg: hypothetical protein [K03125; EC 2.3.1.48, 2.7.11.1]
- EUTSA_v10018013mg: hypothetical protein [K03128]
- EUTSA_v10011786mg: hypothetical protein [K03132]
- EUTSA_v10009828mg: hypothetical protein [K14649]
- EUTSA_v10013825mg: hypothetical protein [K14649]
- EUTSA_v10020925mg: hypothetical protein [K14649]
- EUTSA_v10025569mg: hypothetical protein [K14649]
- EUTSA_v10026546mg: hypothetical protein [K03134]
- EUTSA_v10003767mg: hypothetical protein [K03130]
- EUTSA_v10003149mg: hypothetical protein [K03129]
- EUTSA_v10009915mg: hypothetical protein [K03129]
- EUTSA_v10006997mg: hypothetical protein [K03126]
- EUTSA_v10020482mg: hypothetical protein [K03126]
- EUTSA_v10007291mg: hypothetical protein [K03131]
- EUTSA_v10011427mg: hypothetical protein [K03131]
- EUTSA_v10012402mg: hypothetical protein [K03133]
- EUTSA_v10029376mg: hypothetical protein [K03133]
- EUTSA_v10026240mg: hypothetical protein [K03135]
- EUTSA_v10009111mg: hypothetical protein [K03127]
- EUTSA_v10023437mg: hypothetical protein [K03136]
- EUTSA_v10025149mg: hypothetical protein [K03136]
- EUTSA_v10025896mg: hypothetical protein [K03137]
- EUTSA_v10026795mg: hypothetical protein [K03137]
- EUTSA_v10028564mg: hypothetical protein [K03138]
- EUTSA_v10008477mg: hypothetical protein [K03139; EC 5.6.2.-]
- EUTSA_v10011052mg: hypothetical protein [K03139; EC 5.6.2.-]
- EUTSA_v10019027mg: hypothetical protein [K03139; EC 5.6.2.-]
- EUTSA_v10011333mg: hypothetical protein [K03141]
- EUTSA_v10011448mg: hypothetical protein [K03141]
- EUTSA_v10007730mg: hypothetical protein [K03142]
- EUTSA_v10008316mg: hypothetical protein [K03143]
- EUTSA_v10025179mg: hypothetical protein [K03144]
- EUTSA_v10027651mg: hypothetical protein [K10843; EC 5.6.2.4]
- EUTSA_v10006888mg: hypothetical protein [K10844; EC 5.6.2.3]
- EUTSA_v10011297mg: hypothetical protein [K10844; EC 5.6.2.3]
- EUTSA_v10009271mg: hypothetical protein [K10845]
- EUTSA_v10023898mg: hypothetical protein [K10845]
- EUTSA_v10029420mg: hypothetical protein [K10845]
- EUTSA_v10007847mg: hypothetical protein [K02202; EC 2.7.11.22, 2.7.11.23]
- EUTSA_v10018665mg: hypothetical protein [K02202; EC 2.7.11.22, 2.7.11.23]
- EUTSA_v10018801mg: hypothetical protein [K02202; EC 2.7.11.22, 2.7.11.23]
- EUTSA_v10026542mg: hypothetical protein [K10842]
- EUTSA_v10004554mg: hypothetical protein [K06634]
